Subunit: TAF10
Organism: Homo sapiens

Predicted complexes listed under this subunit:
TAF4, TAF10, AK6 [hu.MAP]
TAF4, TAF10, TAF7, AK6 [hu.MAP2]
TAF4, TAF10, TAF7, TAF8, TAF9B, AK6 [hu.MAP2]
UCHL3, TAF10, BYSL, ATXN7L3, KAT2A, ENY2, USP22, TRRAP [Compleat, NetworkBlast]
MCM3AP, TAF10, ATXN7L3, PCID2, KAT2A, ENY2, USP22, TRRAP [Compleat, NetworkBlast]
MCM3AP, TADA3, TP53, TAF10, ATXN7L3, PCID2, KAT2A, ENY2, SLTM, USP22, TRRAP [Compleat, NetworkBlast]
TADA3, SUPT7L, TP53, TAF10, ATXN7L3, PCID2, KAT2A, ENY2, SLTM, USP22, TRRAP [Compleat, NetworkBlast]
TAF6, FOXK1, TAF10, TAF5, TAF13, TAF11, TAF7, TAF12, ZBTB37, TAF2, TAF8, PHF10 [Compleat, NetworkBlast]
TAF4, TAF1, TAF6, GTF2A2, TBPL1, GTF2B, TAF10, TAF5, TAF13, TAF11, TAF7, TAF12, TAF2, TAF8, STON2 [Compleat, NetworkBlast]
TAF4, TAF1, TAF6, GTF2A1, GTF2A2, TBPL1, TAF10, TAF5, TAF13, TAF11, TAF7, TAF12, TAF2, TBPL2, TAF8 [Compleat, NetworkBlast]
TAF4, TAF1, NOTCH1, MEF2C, TAF10, MAPK7, MEF2D, TAF5, TAF11, TAF7, TAF12, TAF2, TAF8, MYO18A, KAT2B [Compleat, NetworkBlast]
PHF20L1, TADA3, STAMBP, MOCS2, TAF10, ATXN7L3, ZZZ3, KAT2A, SGF29, KAT14, ENY2, POLE3, YEATS2, USP22, TRRAP [Compleat, NetworkBlast]
PHF20L1, ARPC2, TADA3, STAMBP, NOTCH2, TAF10, ATXN7L3, ZZZ3, KAT2A, SGF29, KAT14, ENY2, YEATS2, USP22, TRRAP [Compleat, NetworkBlast]